A KEGG organism pathway
Organism: Alicycliphilus denitrificans BC (Prokaryotes > Bacteria > Betaproteobacteria > Alicycliphilus)
The steps and any description are KEGG's general ones. This genome's genes are matched to them by orthology.

Reaction sequence 1:
1) Catechol => 2-Hydroxymuconate semialdehyde. Catechol + Oxygen <=> 2-Hydroxymuconate semialdehyde (R00816, EC 1.13.11.2). Catalysed by catechol 2,3-dioxygenase: Alide_0330.
2) 2-Hydroxymuconate semialdehyde => 2-Hydroxymuconate. 2-Hydroxymuconate semialdehyde + NAD+ + H2O <=> 2-Hydroxymuconate + NADH + H+ (R02762, EC 1.2.1.85). Catalysed by aminomuconate-semialdehyde/2-hydroxymuconate-6-semialdehyde dehydrogenase: Alide_0335.
3) 2-Hydroxymuconate <=> gamma-Oxalocrotonate (R03966, EC 5.3.2.6). Catalysed by 4-oxalocrotonate tautomerase: Alide_0342, Alide_4095.
4) gamma-Oxalocrotonate => 2-Hydroxy-2,4-pentadienoate. gamma-Oxalocrotonate <=> 2-Hydroxy-2,4-pentadienoate + CO2 (R02602, EC 4.1.1.77). Catalysed by 2-oxo-3-hexenedioate decarboxylase: Alide_0340.
Alternative to steps 2-4: 2-Hydroxymuconate semialdehyde => 2-Hydroxy-2,4-pentadienoate. 2-Hydroxy-2,4-pentadienoate + Formate <=> 2-Hydroxymuconate semialdehyde + H2O (R02604, EC 3.7.1.9). Catalysed by 2-hydroxymuconate-semialdehyde hydrolase: Alide_0336.
5) 2-Hydroxy-2,4-pentadienoate => 4-Hydroxy-2-oxopentanoate. 2-Hydroxy-2,4-pentadienoate + H2O <=> 4-Hydroxy-2-oxopentanoate (R02601, EC 4.2.1.80). Catalysed by 2-keto-4-pentenoate hydratase: Alide_1612, Alide_3465; 2-oxopent-4-enoate/cis-2-oxohex-4-enoate hydratase: Alide_0337.
6) 4-Hydroxy-2-oxopentanoate => Pyruvate + Acetaldehyde. Acetaldehyde + Pyruvate <=> 4-Hydroxy-2-oxopentanoate (R00750, EC 4.1.3.39). Catalysed by 4-hydroxy-2-oxovalerate/4-hydroxy-2-oxohexanoate aldolase: Alide_0339.
7) Acetaldehyde <=> Acetyl-CoA. Acetaldehyde + CoA + NAD+ <=> Acetyl-CoA + NADH + H+ (R00228, EC 1.2.1.10). Catalysed by acetaldehyde/propanal dehydrogenase: Alide_0338.
8) New starting compound: 4-Methylcatechol => 2-Hydroxy-5-methyl-cis,cis-muconic semialdehyde. 4-Methylcatechol + Oxygen <=> 2-Hydroxy-5-methyl-cis,cis-muconic semialdehyde (R05295, EC 1.13.11.2). Catalysed by catechol 2,3-dioxygenase: Alide_0330.
9) 2-Hydroxy-5-methyl-cis,cis-muconic semialdehyde => 2-Hydroxy-5-methyl-cis,cis-muconate. 2-Hydroxy-5-methyl-cis,cis-muconic semialdehyde + NAD+ + H2O <=> 2-Hydroxy-5-methyl-cis,cis-muconate + NADH + H+ (R05353, EC 1.2.1.85). Catalysed by aminomuconate-semialdehyde/2-hydroxymuconate-6-semialdehyde dehydrogenase: Alide_0335.
10) 2-Hydroxy-5-methyl-cis,cis-muconate <=> 2-Oxo-5-methyl-cis-muconate (R05389, EC 5.3.2.6). Catalysed by 4-oxalocrotonate tautomerase: Alide_0342, Alide_4095.
11) 2-Oxo-5-methyl-cis-muconate => 2-Hydroxy-cis-hex-2,4-dienoate. 2-Oxo-5-methyl-cis-muconate <=> 2-Hydroxy-cis-hex-2,4-dienoate + CO2 (R05374, EC 4.1.1.77). Catalysed by 2-oxo-3-hexenedioate decarboxylase: Alide_0340.
Alternative to steps 9-11: 2-Hydroxy-5-methyl-cis,cis-muconic semialdehyde => 2-Hydroxy-cis-hex-2,4-dienoate. 2-Hydroxy-5-methyl-cis,cis-muconic semialdehyde + H2O <=> Formate + 2-Hydroxy-cis-hex-2,4-dienoate (R05865, EC 3.7.1.9). Catalysed by 2-hydroxymuconate-semialdehyde hydrolase: Alide_0336.
12) 2-Hydroxy-cis-hex-2,4-dienoate => 4-Hydroxy-2-oxohexanoic acid. 2-Hydroxy-cis-hex-2,4-dienoate + H2O <=> 4-Hydroxy-2-oxohexanoic acid (R05864, EC 4.2.1.132). Catalysed by 2-oxopent-4-enoate/cis-2-oxohex-4-enoate hydratase: Alide_0337.
13) 4-Hydroxy-2-oxohexanoic acid => Pyruvate + Propanal. Propanal + Pyruvate <=> 4-Hydroxy-2-oxohexanoic acid (R05298, EC 4.1.3.43). Catalysed by 4-hydroxy-2-oxovalerate/4-hydroxy-2-oxohexanoate aldolase: Alide_0339.
14) Propanal <=> Propanoyl-CoA. Propanal + NAD+ + CoA <=> Propanoyl-CoA + NADH + H+ (R09097, EC 1.2.1.87). Catalysed by acetaldehyde/propanal dehydrogenase: Alide_0338.

Further reactions:
cis-1,2-Dihydroxy-4-methylcyclohexa-3,5-diene-1-carboxylate => 4-Methylcatechol. cis-1,2-Dihydroxy-4-methylcyclohexa-3,5-diene-1-carboxylate + NAD+ <=> 4-Methylcatechol + CO2 + NADH + H+ (R05292, EC 1.3.1.67). Catalysed by dihydroxycyclohexadiene carboxylate dehydrogenase: Alide_2649.
1,2-Dihydroxy-6-methylcyclohexa-3,5-dienecarboxylate => 2,3-Dihydroxytoluene. 1,2-Dihydroxy-6-methylcyclohexa-3,5-dienecarboxylate + NAD+ <=> 2,3-Dihydroxytoluene + NADH + CO2 + H+ (R05314, EC 1.3.1.68). Catalysed by dihydroxycyclohexadiene carboxylate dehydrogenase: Alide_2649.
1,6-Dihydroxy-5-methylcyclohexa-2,4-dienecarboxylate => 2,3-Dihydroxytoluene. 1,6-Dihydroxy-5-methylcyclohexa-2,4-dienecarboxylate + NAD+ <=> 2,3-Dihydroxytoluene + CO2 + NADH + H+ (R05309, EC 1.3.1.-). Catalysed by dihydroxycyclohexadiene carboxylate dehydrogenase: Alide_2649.
cis-1,2-Dihydroxy-4-methylcyclohexa-3,5-diene-1-carboxylate => 4-Methylcatechol. cis-1,2-Dihydroxy-4-methylcyclohexa-3,5-diene-1-carboxylate + NADP+ <=> 4-Methylcatechol + CO2 + NADPH + H+ (R05293, EC 1.3.1.67). Catalysed by dihydroxycyclohexadiene carboxylate dehydrogenase: Alide_2649.
2,3-Dihydroxytoluene => 2-Hydroxy-6-keto-2,4-heptadienoate. 2,3-Dihydroxytoluene + Oxygen <=> 2-Hydroxy-6-keto-2,4-heptadienoate (R04089, EC 1.13.11.2). Catalysed by catechol 2,3-dioxygenase: Alide_0330.

The pathway described above: Xylene degradation - Alicycliphilus denitrificans BC
KEGG pathway adn00622
Class: Metabolism > Xenobiotics biodegradation and metabolism

Modules complete in this genome:
Catechol meta-cleavage, catechol => acetyl-CoA / 4-methylcatechol => propanoyl-CoA (M00569)
